A KEGG organism pathway
Organism: Qipengyuania rhodophyticola (Prokaryotes > Bacteria > Alphaproteobacteria > Qipengyuania)
Genes are placed on KEGG's reference pathway by orthology. The organism may not use every step.
Only part of this genome's gene assignments is listed here.

Reactions:
  Ammonia => L-Glutamine. ATP + L-Glutamate + Ammonia <=> ADP + Orthophosphate + L-Glutamine (R00253, EC 6.3.1.2). Catalysed by glutamine synthetase: glnA (ACFCXQ_07445).

The pathway described above: Nitrogen metabolism - Qipengyuania rhodophyticola
KEGG pathway qip00910
Class: Metabolism > Energy metabolism
